Organism: Quiscalus mexicanus. Proteins placed by automatic annotation (unreviewed entries).

Member: heparosan-N-sulfate-glucuronate 5-epimerase (EC 5.1.3.17). Genes: Glce (QUIMEX_R07046, A0A7L2FKN7)
  [heparosan-N-sulfate](n) = [heparan-N-sulfate](n) [RHEA:20197]
Member: [heparan sulfate]-glucosamine N-sulfotransferase (EC 2.8.2.8). Genes: Ndst1 (QUIMEX_R08727, A0A7L2EVJ0)
  alpha-D-glucosaminyl-[heparan sulfate](n) + 3'-phosphoadenylyl sulfate = N-sulfo-alpha-D-glucosaminyl-[heparan sulfate](n) + adenosine 3',5'-bisphosphate + 2 H(+) [RHEA:21980]
Other members. Genes: Ndst2 (QUIMEX_R04455, A0A7L2FEG0)

Pathway: heparin biosynthesis (glycan metabolism) in Quiscalus mexicanus.
